Hydrogen sulfide biosynthesis in Sphingopyxis terrae subsp. ummariensis

Class: Sulfur metabolism. Proteins placed by automatic annotation (unreviewed entries).

Sub-pathway: sulfite from sulfate
Step 1 of 3: sulfate adenylyltransferase (EC 2.7.7.4); adenylyl-sulfate kinase (EC 2.7.1.25). Genes: cysC (SAMN06295984_0122, A0A1Y6EB83)
  sulfate + ATP + H(+) = adenosine 5'-phosphosulfate + diphosphate [RHEA:18133]
  adenosine 5'-phosphosulfate + ATP = 3'-phosphoadenylyl sulfate + ADP + H(+) [RHEA:24152]
